Selenocompound metabolism - Tepidiforma bonchosmolovskayae
KEGG pathway tbh00450
Organism: Tepidiforma bonchosmolovskayae (Prokaryotes > Bacteria > Chloroflexota > Tepidiforma)
Derived from the reference map by orthology, which does not show that the pathway is active here.
Class: Metabolism > Metabolism of other amino acids

Reactions
  L-Selenocysteine => L-Alanine + Hydrogen selenide. L-Selenocysteine + Reduced acceptor <=> Hydrogen selenide + L-Alanine + Acceptor (R03599, EC 4.4.1.16). Catalysed by cysteine desulfurase / selenocysteine lyase: Tbon_02055.
  Selenate => Adenylyl selenate. ATP + Selenate <=> Diphosphate + Adenylyl selenate (R04929, EC 2.7.7.4). Catalysed by sulfate adenylyltransferase subunit 1: Tbon_13465; sulfate adenylyltransferase subunit 2: cysD (Tbon_13470).
  Selenohomocysteine => L-Selenomethionine. Selenohomocysteine + 5-Methyltetrahydropteroyltri-L-glutamate <=> L-Selenomethionine + Tetrahydropteroyltri-L-glutamate (R09365, EC 2.1.1.13). Catalysed by 5-methyltetrahydrofolate--homocysteine methyltransferase: metH (Tbon_05125).
  L-Selenomethionine => Selenomethionyl-tRNA(Met). ATP + L-Selenomethionine + tRNA(Met) <=> AMP + Diphosphate + Selenomethionyl-tRNA(Met) (R04773, EC 6.1.1.10). Catalysed by methionyl-tRNA synthetase: Tbon_12690.
  Selenite => Hydrogen selenide. Hydrogen selenide + 3 NADP+ + 3 H2O <=> Selenite + 3 NADPH + 5 H+ (R03596, EC 1.8.1.9). Catalysed by thioredoxin reductase (NADPH): trxB (Tbon_05010).
  Methylselenic acid => Methaneselenol. 2 NADPH + 2 H+ + Methylselenic acid <=> 2 NADP+ + 2 H2O + Methaneselenol (R09372, EC 1.8.1.9). Catalysed by thioredoxin reductase (NADPH): trxB.
